Urea cycle in Parabacteroides distasonis ERR2221129
Subsystem of AGORA2 Parabacteroides distasonis ERR2221129, a genome-scale metabolic model of Parabacteroides distasonis ERR2221129, version 2.01. It holds 8 reactions and 5 genes.
Reactions are grouped by the subsystem they have in other AGORA2 strains.

reaction | equation | compartment | EC | gene rule | PMID
N-acetylglutamate synthase | Acetyl-CoA + L-glutamate => N-acetyl-L-glutamate(2-) + CoA + H+ | cytoplasm | 2.3.1.1 | - | -
Acetylornithine deacetylase, reversible | N(2)-acetyl-L-ornithine + H2O <=> Acetate + Ornithine | cytoplasm | 3.5.1.14, 3.5.1.16 | ERR2221129.contigs.RAST.CDS.4277 | -
ornithine carbamoyltransferase | Carbamoyl phosphate + Ornithine <=> L-citrulline + H+ + phosphate | cytoplasm | 2.1.3.3 | - | -
Ornithine Decarboxylase | H+ + Ornithine => CO2 + Putrescine | cytoplasm | 4.1.1.17 | - | -
Spermidine Synthase | S-Adenosylmethioninamine + Putrescine => 5-Methylthioadenosine + H+ + Spermidine | cytoplasm | 2.5.1.16 | - | -
N-acetyl-g-glutamyl-phosphate reductase | 2-acetamido-5-oxopentanoate + NADP+ + phosphate <=> N-acetyl-L-gamma-glutamyl phosphate(3-) + H+ + NADPH | cytoplasm | 1.2.1.38 | ERR2221129.contigs.RAST.CDS.4494 | -
Arginase | L-arginine + H2O => Ornithine + Urea | cytoplasm | 3.5.3.1 | ERR2221129.contigs.RAST.CDS.881 or ERR2221129.contigs.RAST.CDS.880 or ERR2221129.contigs.RAST.CDS.3203 | -
L-Glutamate 5-Semialdehyde Dehydratase (Spontaneous) | L-Glutamate 5-semialdehyde => 1-Pyrroline-5-carboxylate + H2O + H+ | cytoplasm | - | - | -